A KEGG organism pathway
Organism: Equus przewalskii (Przewalski's horse) (Eukaryotes > Animals > Mammals > Perissodactyla)
Projected from a reference pathway through KEGG orthologs, so not all of it need apply to this organism.

[Genes]
- AAAS (103559404): aladin WD repeat nucleoporin [K14320]
- NUP42 (103561193): nucleoporin like 2 [K14321]
- GLE1 (103550859): GLE1, RNA export mediator [K18723]
- DDX19B (103552402): DEAD-box helicase 19B [K18655; EC 5.6.2.7]
- 103552403: ATP-dependent RNA helicase DDX19A-like [K18655; EC 5.6.2.7]
- RAE1 (103547053): ribonucleic acid export 1 [K14298]
- NUP98 (103558521): nucleoporin 98 [K14297]
- NUP214 (103561036): nucleoporin 214 [K14317]
- NUP88 (103561167): nucleoporin 88 [K14318]
- RANBP2 (103543735): RAN binding protein 2 [K12172; EC 2.3.2.-]
- RANGAP1 (103556113): Ran GTPase activating protein 1 [K14319]
- UBE2I (103542237): ubiquitin conjugating enzyme E2 I [K10577]
- SUMO3 (103542409): small ubiquitin-like modifier 3 [K12160]
- SUMO2 (103546610): small ubiquitin-like modifier 2 [K12160]
- 103553102: small ubiquitin-related modifier 2 [K12160]
- SUMO1 (103549208): small ubiquitin-like modifier 1 [K12160]
- NUP160 (103563225): nucleoporin 160 [K14303]
- NUP85 (103546573): nucleoporin 85 [K14304]
- SEC13 (103561466): SEC13 homolog, nuclear pore and COPII coat complex component [K14004]
- NUP107 (103558566): nucleoporin 107 [K14301]
- NUP133 (103559844): nucleoporin 133 [K14300]
- SEH1L (103554307): SEH1 like nucleoporin [K14299]
- NUP43 (103548729): nucleoporin 43 [K14305]
- NUP37 (103549356): nucleoporin 37 [K14302]
- AHCTF1 (103562168): AT-hook containing transcription factor 1 [K25129]
- NUP62CL (103543918): nucleoporin 62 C-terminal like [K14306]
- NUP62 (103558297): nucleoporin 62 [K14306]
- NUP58 (103564449): nucleoporin 58 [K14307]
- NUP54 (103562219): nucleoporin 54 [K14308]
- NUP205 (103560720): nucleoporin 205 [K14310]
- NUP188 (103550873): nucleoporin 188 [K14311]
- NUP155 (103549864): nucleoporin 155 [K14312]
- NUP93 (103556083): nucleoporin 93 [K14309]
- NUP35 (103556950): nucleoporin 35 [K14313]
- NDC1 (103561777): NDC1 transmembrane nucleoporin [K14315]
- NUP210 (103563216): nucleoporin 210 [K14314]
- NUP210L (103555408): nucleoporin 210 like [K14314]
- POM121C (103566120): POM121 transmembrane nucleoporin [K14316]
- POM121L2 (103566334): POM121 transmembrane nucleoporin like 2 [K14316]
- TMEM33 (103554336): transmembrane protein 33 [K20724]
- TPR (103547084): translocated promoter region, nuclear basket protein [K09291]
- NUP50 (103542005): nucleoporin 50 [K14295]
- NUP153 (103559960): nucleoporin 153 [K14296]
- 103552533: sentrin-specific protease 2-like [K03345; EC 3.4.22.68]
- 103542537: sentrin-specific protease 2-like [K03345; EC 3.4.22.68]
- SENP2 (103565143): sentrin-specific protease 2-like [K03345; EC 3.4.22.68]
- KPNA1 (103548430): karyopherin subunit alpha 1 [K23940]
- KPNA2 (103548570): karyopherin subunit alpha 2 [K15043]
- KPNA7 (103548327): karyopherin subunit alpha 7 [K15043]
- KPNA3 (103563285): karyopherin subunit alpha 3 [K23583]
- KPNA4 (103563327): karyopherin subunit alpha 4 [K23583]
- KPNA5 (103549581): karyopherin subunit alpha 5 [K15042]
- KPNA6 (103552090): karyopherin subunit alpha 6 [K15042]
- KPNB1 (103559704): karyopherin subunit beta 1 [K14293]
- TNPO1 (103555838): transportin 1 [K18752]
- TNPO2 (103542769): transportin 2 [K18727]
- TNPO3 (103545265): transportin 3 [K15436]
- IPO4 (103564026): importin 4 [K20221]
- IPO5 (103548441): importin 5 [K20222]
- IPO7 (103546941): importin 7 [K20223]
- IPO8 (103553372): importin 8 [K18755]
- IPO9 (103562380): importin 9 [K20224]
- IPO11 (103555853): importin 11 [K25201]
- IPO13 (103548281): importin 13 [K25202]
- SNUPN (103552335): snurportin 1 [K13151]
- XPO1 (103557471): exportin 1 [K14290]
- 103565846: exportin-2 [K18423]
- CSE1L (103564606): chromosome segregation 1 like [K18423]
- XPOT (103557812): exportin for tRNA [K14288]
- XPO4 (103562593): exportin 4 [K25203]
- XPO5 (103548143): exportin 5 [K14289]
- XPO6 (103558132): exportin 6 [K25204]
- XPO7 (103568031): exportin 7 [K18460]
- RANBP17 (103559696): RAN binding protein 17 [K24115]
- RAN (103560560): RAN, member RAS oncogene family [K07936]
- 103549679: uncharacterized LOC103549679 [K03231]
- 103565544: elongation factor 1-alpha [K03231]
- EEF1A1 (103562295): eukaryotic translation elongation factor 1 alpha 1 [K03231]
- 103546158: elongation factor 1-alpha [K03231]
- EEF1A2 (103540945): elongation factor 1-alpha 2-like [K03231]
- PHAX (103557539): phosphorylated adaptor for RNA export [K14291]
- NCBP1 (103550223): nuclear cap binding protein subunit 1 [K12882]
- NCBP2 (103565754): nuclear cap binding protein subunit 2 [K12883]
- NMD3 (103567358): NMD3 ribosome export adaptor [K07562]
- RBM8A (103556232): RNA binding motif protein 8A [K12876]
- 103544113: protein mago nashi homolog 2-like [K12877]
- 103554793: protein mago nashi homolog 2 [K12877]
- MAGOH (103558609): mago homolog, exon junction complex core component [K12877]
- CASC3 (103550193): cancer susceptibility candidate 3 [K14323]
- EIF4A3 (103547326): eukaryotic translation initiation factor 4A3 [K13025; EC 5.6.2.7]
- ACIN1 (103556737): apoptotic chromatin condensation inducer 1 [K12875]
- SAP18 (103561834): Sin3A associated protein 18 [K14324]
- RNPS1 (103566166): RNA binding protein with serine rich domain 1 [K14325]
- PNN (103550519): pinin, desmosome associated protein [K13114]
- ALYREF (103551119): Aly/REF export factor [K12881]
- UPF1 (103565075): UPF1, RNA helicase and ATPase [K14326; EC 5.6.2.5, 5.6.2.3]
- UPF2 (103563935): UPF2 regulator of nonsense transcripts homolog (yeast) [K14327]
- UPF3A (103549664): UPF3 regulator of nonsense transcripts homolog [K14328]
- UPF3B (103542033): UPF3 regulator of nonsense transcripts homolog [K14328]
- NXF1 (103558948): nuclear RNA export factor 1 [K14284]
- NXF3 (103559758): nuclear RNA export factor 3 [K14284]
- NXF5 (103566147): nuclear RNA export factor 5 [K14284]
- 103545444: nuclear RNA export factor 2-like [K14284]
- NXT2 (103543935): nuclear transport factor 2 like export factor 2 [K14285]
- DDX39B (103562464): DExD-box helicase 39B [K12812; EC 5.6.2.7]
- SRRM1 (103559277): serine and arginine repetitive matrix 1 [K13171]
- PYM1 (103560197): PYM homolog 1, exon junction complex associated factor [K14294]
- THOC1 (103562847): THO complex 1 [K12878]
- THOC2 (103566150): THO complex 2 [K12879]
- THOC5 (103548097): THO complex 5 [K13174]
- THOC6 (103551616): THO complex 6 [K13175]
- THOC7 (103559098): THO complex 7 [K13176]
- THOC3 (103543893): THO complex 3 [K12880]

Name of this pathway: Nucleocytoplasmic transport - Equus przewalskii (Przewalski's horse)
KEGG pathway epz03013
Class: Genetic Information Processing > Translation
